Regulon: LOC105171122 targets
Species: Sesamum indicum
Database: PlantRegMap
Product: ethylene-responsive transcription factor ABR1
Method: promoter motif matches that lie in conserved elements or pass the FunTFBS conservation filter

Targets with a functional binding site (FunTFBS) (207):
LOC105159151, LOC105164688, LOC105156565, LOC105158132, LOC105172444, LOC105162901, LOC105155178, LOC105162386, LOC105162107, TRNAM-CAU, LOC105172876, LOC105166640, LOC105167202, LOC105155758, LOC105175800, LOC105174605, LOC105179843, LOC105157890, LOC105170315, LOC105157341, LOC105156330, LOC105155429, LOC105162283, LOC105170804, LOC105159086,
LOC105156539, LOC105162398, LOC105157086, LOC105159327, LOC105178415, LOC105156020, LOC105170517, LOC105166278, LOC105178627, LOC105162396, LOC105165135, LOC105162158, LOC105176633, LOC105167854, LOC105174939, LOC105155996, LOC105162551, LOC105159629, TRNAC-GCA, LOC105165409, LOC105179057, LOC105155997, LOC105159315, LOC105174635, LOC105157837,
LOC105158598, LOC105171327, LOC105166293, LOC105170236, LOC105179632, LOC105177861, LOC105163035, LOC105159481, LOC105177334, LOC105165262, LOC105160964, LOC105170063, LOC105173685, LOC105158027, LOC105175516, LOC105162461, LOC105168815, LOC105171748, LOC105173513, LOC105162664, LOC105158457, LOC105166325, LOC105157218, LOC105172477, LOC105161493,
TRNAL-AAG, LOC105168521, LOC105177091, LOC105174670, LOC105174572, LOC105170264, LOC105159762, LOC105168112, LOC105163598, TRNAF-GAA, LOC105157202, LOC105176711, LOC105176192, LOC105171227, LOC105167667, LOC105169341, LOC105172678, LOC105162907, LOC105177821, LOC105170764, LOC105176664, LOC105167751, LOC105160184, LOC105164813, LOC105167731,
LOC105177715, LOC105156048, LOC105169244, LOC105174506, LOC105170378, LOC105177419, LOC105176474, LOC105176063, LOC105172899, LOC105155720, LOC105174712, LOC105161897, LOC105167266, LOC105174087, LOC105164236, LOC105156961, LOC105166159, LOC105158815, LOC105156642, LOC105166852, LOC105157619, LOC105165134, LOC105162665, LOC105170083, LOC105172543,
LOC105172473, LOC105169601, LOC105171055, LOC105163034, TRNAQ-UUG, LOC105173316, LOC105160480, LOC105172820, LOC105168613, LOC105178382, LOC105180002, LOC105166936, LOC105157083, LOC105165431, LOC105177633, LOC105176627, LOC105166807, LOC105169422, LOC105169883, LOC105157893, LOC105175700, LOC105163113, LOC105178264, LOC105160065, LOC105169726,
LOC105172671, LOC105176225, LOC105161086, LOC105171939, LOC105166499, LOC105158263, LOC105167603, LOC105165772, LOC105166168, LOC105173863, LOC105166429, LOC105157804, LOC105167713, LOC105165280, LOC105169463, LOC105174960, LOC105178599, LOC105176181, LOC105170998, LOC105156777, LOC105171030, LOC105166924, LOC105171089, LOC105171828, LOC105175178,
LOC105164759, LOC105159864, LOC105176163, LOC105166408, LOC105175543, LOC105177375, TRNAV-AAC, LOC105170498, LOC105161845, LOC105168331, LOC105173282, LOC105179346, LOC105162763, LOC105175445, LOC105170716, LOC105155936, LOC105172538, LOC105158316, LOC105158459, LOC105161818, LOC105156139, LOC105177919, LOC105176328, LOC105160145, LOC105168736,
LOC105160671, LOC105170805, LOC105169336, LOC105155446, LOC105157677, LOC105172734, LOC105172933

Targets with a motif in a conserved element (573):
infA, LOC105155242, LOC105155363, LOC105155372, LOC105155386, LOC105155456, LOC105155528, LOC105155530, LOC105155559, LOC105155578, LOC105155668, LOC105155712, LOC105155821, LOC105155881, LOC105155896, LOC105155903, LOC105155904, LOC105155935, LOC105155937, LOC105155989, LOC105155995, LOC105156100, LOC105156111, LOC105156133, LOC105156190,
LOC105156285, LOC105156312, LOC105156319, LOC105156350, LOC105156376, LOC105156419, LOC105156637, LOC105156638, LOC105156643, LOC105156658, LOC105156773, LOC105156801, LOC105156808, LOC105156863, LOC105156880, LOC105156924, LOC105157019, LOC105157108, LOC105157149, LOC105157183, LOC105157208, LOC105157250, LOC105157272, LOC105157364, LOC105157418,
LOC105157441, LOC105157565, LOC105157573, LOC105157660, LOC105157732, LOC105157777, LOC105157790, LOC105157834, LOC105157848, LOC105157856, LOC105157926, LOC105157930, LOC105157941, LOC105158030, LOC105158082, LOC105158187, LOC105158260, LOC105158300, LOC105158307, LOC105158340, LOC105158345, LOC105158384, LOC105158390, LOC105158418, LOC105158476,
LOC105158491, LOC105158523, LOC105158529, LOC105158531, LOC105158551, LOC105158592, LOC105158629, LOC105158643, LOC105158746, LOC105158775, LOC105158795, LOC105158926, LOC105159001, LOC105159003, LOC105159011, LOC105159027, LOC105159052, LOC105159259, LOC105159280, LOC105159370, LOC105159491, LOC105159506, LOC105159618, LOC105159734, LOC105159764,
LOC105159949, LOC105159955, LOC105160025, LOC105160043, LOC105160054, LOC105160088, LOC105160103, LOC105160140, LOC105160180, LOC105160202, LOC105160204, LOC105160205, LOC105160209, LOC105160219, LOC105160264, LOC105160318, LOC105160328, LOC105160342, LOC105160371, LOC105160400, LOC105160409, LOC105160424, LOC105160427, LOC105160454, LOC105160495,
LOC105160499, LOC105160572, LOC105160592, LOC105160683, LOC105160687, LOC105160688, LOC105160690, LOC105160706, LOC105160721, LOC105160736, LOC105160769, LOC105160770, LOC105160788, LOC105160809, LOC105160812, LOC105160836, LOC105160876, LOC105160899, LOC105160906, LOC105160928, LOC105160960, LOC105160973, LOC105160985, LOC105161115, LOC105161195,
LOC105161204, LOC105161265, LOC105161291, LOC105161312, LOC105161319, LOC105161321, LOC105161323, LOC105161366, LOC105161410, LOC105161436, LOC105161447, LOC105161473, LOC105161549, LOC105161579, LOC105161711, LOC105161797, LOC105161847, LOC105161854, LOC105161869, LOC105161871, LOC105161888, LOC105161907, LOC105161909, LOC105161916, LOC105161917,
LOC105161927, LOC105161974, LOC105162008, LOC105162010, LOC105162011, LOC105162012, LOC105162018, LOC105162021, LOC105162335, LOC105162388, LOC105162460, LOC105162472, LOC105162484, LOC105162514, LOC105162549, LOC105162566, LOC105162568, LOC105162575, LOC105162580, LOC105162635, LOC105162636, LOC105162645, LOC105162675, LOC105162713, LOC105162749,
LOC105162833, LOC105162903, LOC105162904, LOC105162971, LOC105163053, LOC105163092, LOC105163145, LOC105163228, LOC105163271, LOC105163272, LOC105163278, LOC105163333, LOC105163353, LOC105163360, LOC105163362, LOC105163384, LOC105163385, LOC105163408, LOC105163477, LOC105163478, LOC105163511, LOC105163563, LOC105163586, LOC105163587, LOC105163588,
LOC105163626, LOC105163686, LOC105163687, LOC105163712, LOC105163789, LOC105163808, LOC105163854, LOC105163855, LOC105163911, LOC105163912, LOC105164002, LOC105164134, LOC105164136, LOC105164255, LOC105164277, LOC105164290, LOC105164510, LOC105164520, LOC105164643, LOC105164645, LOC105164734, LOC105164824, LOC105164825, LOC105164868, LOC105164904,
LOC105164911, LOC105164947, LOC105165049, LOC105165065, LOC105165085, LOC105165151, LOC105165155, LOC105165180, LOC105165258, LOC105165267, LOC105165301, LOC105165310, LOC105165339, LOC105165343, LOC105165406, LOC105165452, LOC105165516, LOC105165634, LOC105165689, LOC105165719, LOC105165720, LOC105165739, LOC105165783, LOC105165843, LOC105165853,
LOC105165863, LOC105165888, LOC105165932, LOC105165955, LOC105165987, LOC105166000, LOC105166001, LOC105166056, LOC105166109, LOC105166232, LOC105166235, LOC105166266, LOC105166323, LOC105166498, LOC105166511, LOC105166602, LOC105166645, LOC105166648, LOC105166697, LOC105166774, LOC105166814, LOC105166828, LOC105166835, LOC105166907, LOC105166937,
LOC105166953, LOC105167018, LOC105167024, LOC105167040, LOC105167198, LOC105167216, LOC105167217, LOC105167267, LOC105167347, LOC105167450, LOC105167526, LOC105167577, LOC105167578, LOC105167593, LOC105167626, LOC105167640, LOC105167800, LOC105167974, LOC105167998, LOC105168001, LOC105168172, LOC105168190, LOC105168197, LOC105168213, LOC105168215,
LOC105168251, LOC105168360, LOC105168368, LOC105168376, LOC105168378, LOC105168410, LOC105168480, LOC105168573, LOC105168604, LOC105168651, LOC105168664, LOC105168666, LOC105168703, LOC105168717, LOC105168756, LOC105168795, LOC105168812, LOC105168923, LOC105168970, LOC105169099, LOC105169113, LOC105169137, LOC105169373, LOC105169396, LOC105169400,
LOC105169415, LOC105169424, LOC105169425, LOC105169487, LOC105169504, LOC105169506, LOC105169540, LOC105169548, LOC105169713, LOC105169741, LOC105169769, LOC105169776, LOC105169915, LOC105169973, LOC105169981, LOC105170092, LOC105170104, LOC105170251, LOC105170258, LOC105170299, LOC105170306, LOC105170445, LOC105170477, LOC105170478, LOC105170491,
LOC105170541, LOC105170618, LOC105170626, LOC105170725, LOC105170890, LOC105170919, LOC105170997, LOC105171017, LOC105171063, LOC105171149, LOC105171153, LOC105171161, LOC105171168, LOC105171236, LOC105171310, LOC105171314, LOC105171385, LOC105171423, LOC105171441, LOC105171477, LOC105171506, LOC105171564, LOC105171565, LOC105171576, LOC105171651,
LOC105171715, LOC105171743, LOC105171749, LOC105171752, LOC105171762, LOC105171766, LOC105171833, LOC105172009, LOC105172032, LOC105172053, LOC105172074, LOC105172105, LOC105172108, LOC105172339, LOC105172438, LOC105172459, LOC105172498, LOC105172550, LOC105172727, LOC105172741, LOC105172746, LOC105172762, LOC105172930, LOC105173024, LOC105173049,
LOC105173051, LOC105173128, LOC105173375, LOC105173391, LOC105173411, LOC105173549, LOC105173590, LOC105173599, LOC105173626, LOC105173675, LOC105173829, LOC105173835, LOC105173842, LOC105173848, LOC105173978, LOC105173984, LOC105174053, LOC105174081, LOC105174124, LOC105174134, LOC105174135, LOC105174139, LOC105174159, LOC105174164, LOC105174201,
LOC105174245, LOC105174247, LOC105174384, LOC105174415, LOC105174583, LOC105174645, LOC105174665, LOC105174724, LOC105174816, LOC105174876, LOC105174992, LOC105175065, LOC105175098, LOC105175132, LOC105175147, LOC105175152, LOC105175170, LOC105175236, LOC105175343, LOC105175344, LOC105175353, LOC105175359, LOC105175373, LOC105175419, LOC105175423,
LOC105175447, LOC105175902, LOC105175948, LOC105176000, LOC105176009, LOC105176088, LOC105176188, LOC105176198, LOC105176235, LOC105176271, LOC105176275, LOC105176295, LOC105176321, LOC105176398, LOC105176444, LOC105176621, LOC105176649, LOC105176688, LOC105176725, LOC105176743, LOC105176744, LOC105176746, LOC105176792, LOC105176933, LOC105176987,
LOC105177027, LOC105177079, LOC105177314, LOC105177342, LOC105177366, LOC105177378, LOC105177391, LOC105177421, LOC105177504, LOC105177522, LOC105177622, LOC105177653, LOC105177674, LOC105177757, LOC105177758, LOC105177802, LOC105177947, LOC105178056, LOC105178081, LOC105178085, LOC105178194, LOC105178337, LOC105178374, LOC105178400, LOC105178430,
LOC105178559, LOC105178610, LOC105178689, LOC105178835, LOC105178841, LOC105178901, LOC105178997, LOC105179084, LOC105179209, LOC105179239, LOC105179272, LOC105179342, LOC105179347, LOC105179630, LOC105179701, LOC105179836, LOC105179838, LOC105179839, LOC105179903, LOC105179908, LOC105179915, LOC105179925, LOC105179952, LOC105179993, LOC105180005,
LOC105180040, LOC105180041, LOC105180055, LOC105180189, LOC105180241, LOC105180246, psaC, rpl36, TRNAD-GUC, TRNAG-UCC, TRNAI-AAU, TRNAI-UAU, TRNAK-UUU, TRNAL-CAA, TRNAN-GUU, TRNAQ-CUG, TRNAR-ACG, TRNAR-CCU, TRNAS-AGA, TRNAS-CGA, TRNAT-CGU, TRNAT-UGU, TRNAV-CAC
